DTDP-L-rhamnose biosynthesis in Histidinibacterium lentulum

Class: Carbohydrate biosynthesis. Proteins placed by automatic annotation (unreviewed entries).

Member: dTDP-4-dehydrorhamnose 3,5-epimerase (EC 5.1.3.13). Genes: rfbC (EAT49_06670, A0A3N2R749)
  dTDP-4-dehydro-6-deoxy-alpha-D-glucose = dTDP-4-dehydro-beta-L-rhamnose [RHEA:16969]
Member: dTDP-4-dehydrorhamnose reductase (EC 1.1.1.133). Genes: rfbD (EAT49_06685, A0A3N2R682)
  dTDP-beta-L-rhamnose + NADP(+) = dTDP-4-dehydro-beta-L-rhamnose + NADPH + H(+) [RHEA:21796]
